A KEGG organism pathway
Organism: Solobacterium moorei (Prokaryotes > Bacteria > other Bacillota > Solobacterium)
The steps and any description are KEGG's general ones. This genome's genes are matched to them by orthology.

## Genes
  atpA (RGT18_00280): F0F1 ATP synthase subunit alpha [K02111; EC 7.1.2.2, 7.2.2.1]
  atpD (RGT18_00300): F0F1 ATP synthase subunit beta [K02112; EC 7.1.2.2, 7.2.2.1]
  atpG (RGT18_00290): F0F1 ATP synthase subunit gamma [K02115]
  atpH (RGT18_00270): ATP synthase F1 subunit delta [K02113]
  atpC (RGT18_00310): F0F1 ATP synthase subunit epsilon [K02114]
  atpB (RGT18_00240): F0F1 ATP synthase subunit A [K02108]
  RGT18_00260: F0F1 ATP synthase subunit B [K02109]
  atpE (RGT18_00250): ATP synthase F0 subunit C [K02110]
  RGT18_14370: V-type ATP synthase subunit A [K02117; EC 7.1.2.2, 7.2.2.1]
  RGT18_14360: V-type ATP synthase subunit B [K02118]
  RGT18_14350: V-type ATP synthase subunit D [K02120]
  RGT18_14390: hypothetical protein [K02122]
  RGT18_14410: V-type ATPase 116kDa subunit family protein [K02123]
  RGT18_14400: hypothetical protein [K02124]
  RGT18_09170: putative manganese-dependent inorganic diphosphatase [K15986; EC 3.6.1.1]
  RGT18_21390: putative manganese-dependent inorganic diphosphatase [K15986; EC 3.6.1.1]

Name of this pathway: Oxidative phosphorylation - Solobacterium moorei
KEGG pathway smoe00190
Class: Metabolism > Energy metabolism

## Modules complete in this genome
  F-type ATPase, prokaryotes and chloroplasts (M00157)
